Cell cycle organisation > DNA replication > preinitiation > origin recognition complex > component ORC2
Physcomitrium patens, MapMan bin assignment (PLAZA 5.0)

Identifier: 13.2.1.1.2
Parent bin: Cell cycle organisation > DNA replication > preinitiation > origin recognition complex

Genes assigned to this bin (1):
- LOC112295064 (origin of replication complex subunit 2)
